One subsystem of EMBL GEMs Beutenbergia cavernae DSM 12333, a genome-scale metabolic model of Beutenbergia cavernae DSM 12333: 13 reactions and 17 genes.
The model file names no subsystems; reactions are grouped by the subsystem or pathway that their identifiers have in BiGG, VMH, KEGG or MetaCyc, so a group may be only a fragment of its pathway.

1. Aspartate kinase, EC 2.7.2.4
   L-Aspartate + ATP <=> 4-Phospho-L-aspartate + ADP  (cytosol)
   Genes: WP_012725602.1

2. Aspartate-semialdehyde dehydrogenase, EC 1.2.1.11
   L-Aspartate 4-semialdehyde + NADP+ + Phosphate <=> 4-Phospho-L-aspartate + H+ + NADPH  (cytosol)
   Genes: WP_012725603.1

3. L-allo-threonine dehydrogenase, EC 1.1.1.381
   L-Allo-threonine + NADP+ <=> L-2-Amino-3-oxobutanoate + H+ + NADPH  (cytosol)
   Genes: WP_012725559.1 or WP_015883056.1

4. Homoserine dehydrogenase (NADPH), EC 1.1.1.3
   L-Homoserine + NADP+ <=> L-Aspartate 4-semialdehyde + H+ + NADPH  (cytosol)
   Genes: WP_015881781.1

5. Dihydrodipicolinate synthase
   L-Aspartate 4-semialdehyde + Pyruvate => 2,3-Dihydrodipicolinate + H+ + 2 H2O  (cytosol)
   Genes: WP_012725909.1 or WP_015881933.1 or WP_015882956.1

6. Dihydrodipicolinate reductase (NADPH), EC 1.3.1.26
   2,3-Dihydrodipicolinate + H+ + NADPH => NADP+ + 2,3,4,5-Tetrahydrodipicolinate  (cytosol)
   Genes: WP_015882962.1

7. Tetrahydrodipicolinate succinylase, EC 2.3.1.117
   H2O + Succinyl-CoA + 2,3,4,5-Tetrahydrodipicolinate => CoA + N-Succinyl-2-L-amino-6-oxoheptanedioate  (cytosol)
   Genes: WP_015881632.1

8. Succinyldiaminopimelate transaminase, EC 2.6.1.17
   2-Oxoglutarate + N-Succinyl-LL-2,6-diaminoheptanedioate <=> L-Glutamate + N-Succinyl-2-L-amino-6-oxoheptanedioate  (cytosol)
   Genes: WP_015881629.1 or WP_083770178.1

9. Homoserine kinase, EC 2.7.1.39
   ATP + L-Homoserine => ADP + H+ + O-Phospho-L-homoserine  (cytosol)
   Genes: WP_015881783.1

10. Threonine synthase, EC 4.2.3.1
   H2O + O-Phospho-L-homoserine => Phosphate + L-Threonine  (cytosol)
   Genes: WP_015881782.1

11. Succinyl-diaminopimelate desuccinylase, EC 3.5.1.18
   H2O + N-Succinyl-LL-2,6-diaminoheptanedioate => LL-2,6-Diaminoheptanedioate + Succinate  (cytosol)
   Genes: WP_015883414.1

12. Diaminopimelate epimerase, EC 5.1.1.7
   LL-2,6-Diaminoheptanedioate <=> Meso-2,6-Diaminoheptanedioate  (cytosol)
   Genes: WP_015882928.1

13. Diaminopimelate decarboxylase, EC 4.1.1.20
   Meso-2,6-Diaminoheptanedioate + H+ => CO2 + L-Lysine  (cytosol)
   Genes: WP_015881780.1

Subsystem: Threonine and Lysine Metabolism